Pathway: Tyrosine metabolism - Caballeronia cordobensis
KEGG pathway bue00350
Organism: Caballeronia cordobensis (Prokaryotes > Bacteria > Betaproteobacteria > Caballeronia)
Genes are placed on KEGG's reference pathway by orthology. The organism may not use every step.
Class: Metabolism > Amino acid metabolism

Tyrosine degradation, tyrosine => homogentisate (module M00044, complete in this genome)
Step 1: L-Tyrosine <=> 3-(4-Hydroxyphenyl)pyruvate. L-Tyrosine + 2-Oxoglutarate <=> 3-(4-Hydroxyphenyl)pyruvate + L-Glutamate (R00734, EC 2.6.1.57, 2.6.1.9). Catalysed by histidinol-phosphate aminotransferase: hisC (BRPE67_DCDS06520), hisC (BRPE67_ACDS24520), hisC (BRPE67_ACDS02330); aromatic-amino-acid transaminase: BRPE67_DCDS01940, BRPE67_ACDS09220, BRPE67_DCDS03770.
Step 2: 3-(4-Hydroxyphenyl)pyruvate => Homogentisate. 3-(4-Hydroxyphenyl)pyruvate + Oxygen <=> Homogentisate + CO2 (R02521, EC 1.13.11.27). Catalysed by 4-hydroxyphenylpyruvate dioxygenase: BRPE67_BCDS07710, BRPE67_ACDS25570.
Step 3: Homogentisate => 4-Maleylacetoacetate. Homogentisate + Oxygen <=> 4-Maleylacetoacetate (R02519, EC 1.13.11.5). Catalysed by homogentisate 1,2-dioxygenase: hmgA (BRPE67_ACDS05070).
Step 4: 4-Maleylacetoacetate <=> 4-Fumarylacetoacetate (R03181, EC 5.2.1.2). Catalysed by maleylacetoacetate isomerase: BRPE67_ACDS02270.
Step 5: 4-Fumarylacetoacetate => Acetoacetate + Fumarate. Acetoacetate + Fumarate <=> 4-Fumarylacetoacetate + H2O (R01364, EC 3.7.1.2). Catalysed by fumarylacetoacetase: BRPE67_CCDS08190, BRPE67_ACDS05080, BRPE67_CCDS13170; fumarylacetoacetate (FAA) hydrolase: BRPE67_ACDS01490.

Further reactions
3,4-Dihydroxyphenylacetaldehyde => 3,4-Dihydroxyphenylacetate. 3,4-Dihydroxyphenylacetaldehyde + NAD+ + H2O <=> 3,4-Dihydroxyphenylacetate + NADH + H+ (R03300, EC 1.2.1.39). Catalysed by phenylacetaldehyde dehydrogenase: BRPE67_BCDS08350, BRPE67_DCDS01210.
4-Hydroxyphenylacetaldehyde <=> 4-Hydroxyphenylacetate. 4-Hydroxyphenylacetaldehyde + NAD+ + H2O <=> 4-Hydroxyphenylacetate + NADH + H+ (R02695, EC 1.2.1.39). Catalysed by phenylacetaldehyde dehydrogenase: BRPE67_BCDS08350, BRPE67_DCDS01210.
2,5-Dihydroxybenzoate => Maleylpyruvate. 2,5-Dihydroxybenzoate + Oxygen <=> Maleylpyruvate (R02656, EC 1.13.11.4). Catalysed by gentisate 1,2-dioxygenase: BRPE67_CCDS09400, BRPE67_DCDS01190.
3-Fumarylpyruvate => Pyruvate + Fumarate. 3-Fumarylpyruvate + H2O <=> Fumarate + Pyruvate (R01085, EC 3.7.1.20). Catalysed by fumarylpyruvate hydrolase: BRPE67_ACDS02260.
4-Hydroxyphenylacetate => 3,4-Dihydroxyphenylacetate. 4-Hydroxyphenylacetate + Oxygen + NADH + H+ <=> 3,4-Dihydroxyphenylacetate + NAD+ + H2O (R02698, EC 1.14.14.9). Catalysed by 4-hydroxyphenylacetate 3-monooxygenase: BRPE67_CCDS10130, BRPE67_CCDS09320; flavin reductase (NADH): BRPE67_ACDS14190, BRPE67_BCDS08150.
Succinate semialdehyde => Succinate. Succinate semialdehyde + NAD+ + H2O <=> Succinate + NADH + H+ (R00713, EC 1.2.1.16). Catalysed by succinate-semialdehyde dehydrogenase / glutarate-semialdehyde dehydrogenase: BRPE67_CCDS03170, BRPE67_BCDS14120, BRPE67_CCDS02110, BRPE67_CCDS09110, BRPE67_DCDS01460, BRPE67_BCDS13620, BRPE67_DCDS04710.
Succinate semialdehyde => Succinate. Succinate semialdehyde + NADP+ + H2O <=> Succinate + NADPH + H+ (R00714, EC 1.2.1.16, 1.2.1.79). Catalysed by succinate-semialdehyde dehydrogenase / glutarate-semialdehyde dehydrogenase: BRPE67_CCDS03170, BRPE67_BCDS14120, BRPE67_CCDS02110, BRPE67_CCDS09110, BRPE67_DCDS01460, BRPE67_BCDS13620, BRPE67_DCDS04710.
3-Hydroxyphenylacetate => 3,4-Dihydroxyphenylacetate. 3-Hydroxyphenylacetate + Oxygen + NADH + H+ <=> 3,4-Dihydroxyphenylacetate + NAD+ + H2O (R03299, EC 1.14.14.9). Catalysed by 4-hydroxyphenylacetate 3-monooxygenase: BRPE67_CCDS10130, BRPE67_CCDS09320; flavin reductase (NADH): BRPE67_ACDS14190, BRPE67_BCDS08150.
(R)-3-(4-Hydroxyphenyl)lactate <=> 3-(4-Hydroxyphenyl)pyruvate. (R)-3-(4-Hydroxyphenyl)lactate + NAD+ <=> 3-(4-Hydroxyphenyl)pyruvate + NADH + H+ (R03337, EC 1.1.1.237). Catalysed by hydroxycarboxylate dehydrogenase B: BRPE67_BCDS08850.
(R)-3-(4-Hydroxyphenyl)lactate <=> 3-(4-Hydroxyphenyl)pyruvate. (R)-3-(4-Hydroxyphenyl)lactate + NADP+ <=> 3-(4-Hydroxyphenyl)pyruvate + NADPH + H+ (R03339, EC 1.1.1.237). Catalysed by hydroxycarboxylate dehydrogenase B: BRPE67_BCDS08850.
3,4-Dihydroxyphenylethyleneglycol <=> 3,4-Dihydroxymandelaldehyde. 3,4-Dihydroxyphenylethyleneglycol + NAD+ <=> 3,4-Dihydroxymandelaldehyde + NADH + H+ (R04880, EC 1.1.1.1). Catalysed by S-(hydroxymethyl)glutathione dehydrogenase / alcohol dehydrogenase: BRPE67_ACDS04890, BRPE67_CCDS12420, BRPE67_CCDS12690; alcohol dehydrogenase, propanol-preferring: BRPE67_BCDS09110.

Modules complete in this genome
Tyrosine degradation, tyrosine => homogentisate (M00044)
